EMBL GEMs Paenibacillus tianmuensis CGMCC 1 8946: Nucleotide Salvage Pathway
Organism: Paenibacillus tianmuensis CGMCC 1 8946
95 reactions and 59 genes.
The model file names no subsystems; reactions are grouped by the subsystem or pathway that their identifiers have in BiGG, VMH, KEGG or MetaCyc, so a group may be only a fragment of its pathway.

1. 2',3'-cyclic-nucleotide phosphodiesterase (UMP) (periplasm) (23PDE2pp), EC 3.1.4.16
   2',3'-Cyclic UMP + H2O -> 3'-UMP + H+  (periplasm)
   Genes: WP_090676038.1

2. 3'-nucleotidase (UMP) (periplasm) (3NTD2pp), EC 3.1.3.6
   3'-UMP + H2O -> Phosphate + Uridine  (periplasm)
   Genes: WP_090676038.1

3. 2',3'-cyclic-nucleotide phosphodiesterase (CMP) (periplasm) (23PDE4pp), EC 3.1.4.16
   2',3'-Cyclic CMP + H2O -> 3'-cmp + H+  (periplasm)
   Genes: WP_090676038.1

4. 3'-nucleotidase (CMP) (periplasm) (3NTD4pp), EC 3.1.3.6
   3'-cmp + H2O -> Cytidine + Phosphate  (periplasm)
   Genes: WP_090676038.1

5. 2',3'-cyclic-nucleotide phosphodiesterase (AMP) (periplasm) (23PDE7pp), EC 3.1.4.16
   2',3'-Cyclic AMP + H2O -> 3'-AMP + H+  (periplasm)
   Genes: WP_090676038.1

6. 3'-nucleotidase (AMP) (periplasm) (3NTD7pp), EC 3.1.3.6
   3'-AMP + H2O -> Adenosine + Phosphate  (periplasm)
   Genes: WP_090676038.1

7. 2',3'-cyclic-nucleotide phosphodiesterase (GMP) (periplasm) (23PDE9pp), EC 3.1.4.16
   2',3'-Cyclic GMP + H2O -> 3'-GMP + H+  (periplasm)
   Genes: WP_090676038.1

8. 3'-nucleotidase (GMP) (periplasm) (3NTD9pp), EC 3.1.3.6
   3'-GMP + H2O -> Guanosine + Phosphate  (periplasm)
   Genes: WP_090676038.1

9. Adenylate kinase (ADK1), EC 2.7.4.3
   AMP + ATP <-> 2 ADP  (cytosol)
   Genes: WP_090674722.1

10. Adenylate cyclase (ADNCYC), EC 4.6.1.1
   ATP -> CAMP + Diphosphate  (cytosol)
   Genes: WP_090672491.1

11. 3',5'-cyclic-nucleotide phosphodiesterase (PDE1), EC 3.1.4.53
   CAMP + H2O -> AMP + H+  (cytosol)
   Genes: WP_090670809.1

12. ATP amine hydrolysis (spontaneous) (ATPHs), EC 3.5.4.18
   ATP + H+ + H2O -> ITP + Ammonium  (cytosol)
   Genes: none (spontaneous)

13. Nucleoside-triphosphatase (ITP) (NTP10), EC 3.6.1.5
   H2O + ITP -> H+ + IDP + Phosphate  (cytosol)
   Genes: WP_090668004.1

14. Nucleoside triphosphate pyrophosphorylase (itp) (NTPP9), EC 3.6.1.8
   H2O + ITP -> H+ + IMP + Diphosphate  (cytosol)
   Genes: WP_090669463.1 or WP_090674572.1

15. 5'-nucleotidase (IMP) (NTD11), EC 3.1.3.5
   H2O + IMP -> Inosine + Phosphate  (cytosol)
   Genes: WP_090677292.1

16. Inosine hydrolase (INSH), EC 3.2.2.8
   H2O + Inosine -> Hypoxanthine + D-Ribose  (cytosol)
   Genes: WP_090676155.1

17. Hypoxanthine phosphoribosyltransferase (Hypoxanthine) (HXPRT), EC 2.4.2.8
   Hypoxanthine + 5-Phospho-alpha-D-ribose 1-diphosphate -> IMP + Diphosphate  (cytosol)
   Genes: WP_010501468.1

18. Purine-nucleoside phosphorylase (Inosine) (PUNP5), EC 2.4.2.15
   Inosine + Phosphate <-> Hypoxanthine + Alpha-D-Ribose 1-phosphate  (cytosol)
   Genes: WP_090665670.1 or WP_090665672.1

19. Purine-nucleoside phosphorylase (Deoxyinosine) (PUNP6), EC 2.4.2.4
   Deoxyinosine + Phosphate <-> 2-Deoxy-D-ribose 1-phosphate + Hypoxanthine  (cytosol)
   Genes: WP_090665670.1

20. Deoxyuridine phosphorylase (DURIPP), EC 2.4.2.4
   Deoxyuridine + Phosphate <-> 2-Deoxy-D-ribose 1-phosphate + Uracil  (cytosol)
   Genes: WP_090665670.1 or WP_090675828.1

21. Purine-nucleoside phosphorylase (Deoxyadenosine) (PUNP2), EC 2.4.2.1
   Deoxyadenosine + Phosphate <-> 2-Deoxy-D-ribose 1-phosphate + Adenine  (cytosol)
   Genes: WP_090665670.1 or WP_090665672.1

22. Purine-nucleoside phosphorylase (Deoxyguanosine) (PUNP4), EC 2.4.2.4
   Deoxyguanosine + Phosphate <-> 2-Deoxy-D-ribose 1-phosphate + Guanine  (cytosol)
   Genes: WP_090665670.1 or WP_090665672.1

23. Thymidine phosphorylase (TMDPP), EC 2.4.2.4
   Phosphate + Thymidine <-> 2-Deoxy-D-ribose 1-phosphate + Thymine  (cytosol)
   Genes: WP_090675828.1

24. Guanine phosphoribosyltransferase (GUAPRT), EC 2.4.2.8
   Guanine + 5-Phospho-alpha-D-ribose 1-diphosphate -> GMP + Diphosphate  (cytosol)
   Genes: WP_010501468.1 or WP_090669256.1

25. Guanylate kinase (GMP:ATP) (GK1), EC 2.7.4.8
   ATP + GMP <-> ADP + GDP  (cytosol)
   Genes: WP_090668142.1

26. 5'-nucleotidase (GMP) (NTD9), EC 3.1.3.5
   GMP + H2O -> Guanosine + Phosphate  (cytosol)
   Genes: WP_090676038.1 or WP_090677292.1

27. Purine-nucleoside phosphorylase (Guanosine) (PUNP3), EC 2.4.2.15
   Guanosine + Phosphate <-> Guanine + Alpha-D-Ribose 1-phosphate  (cytosol)
   Genes: WP_090665670.1 or WP_090665672.1

28. Purine-nucleoside phosphorylase (Adenosine) (PUNP1), EC 2.4.2.1
   Adenosine + Phosphate <-> Adenine + Alpha-D-Ribose 1-phosphate  (cytosol)
   Genes: WP_090665670.1 or WP_090665672.1

29. Adenine deaminase (ADD), EC 3.5.4.2
   Adenine + H+ + H2O -> Hypoxanthine + Ammonium  (cytosol)
   Genes: WP_090674694.1 or WP_090676161.1

30. Adenine phosphoribosyltransferase (ADPT), EC 2.4.2.8
   Adenine + 5-Phospho-alpha-D-ribose 1-diphosphate -> AMP + Diphosphate  (cytosol)
   Genes: WP_090669256.1

31. Purine-nucleoside phosphorylase (Xanthosine) (PUNP7), EC 2.4.2.1
   Phosphate + Xanthosine <-> Alpha-D-Ribose 1-phosphate + Xanthine  (cytosol)
   Genes: WP_090665670.1

32. Pyrimidine-nucleoside phosphorylase (uracil) (PYNP2r), EC 2.4.2.3
   Phosphate + Uridine <-> Alpha-D-Ribose 1-phosphate + Uracil  (cytosol)
   Genes: WP_090675828.1

33. Uracil phosphoribosyltransferase (UPPRT), EC 2.4.2.9
   5-Phospho-alpha-D-ribose 1-diphosphate + Uracil -> Diphosphate + UMP  (cytosol)
   Genes: WP_090670003.1 or WP_090672221.1

34. 5'-nucleotidase (UMP) (NTD2), EC 3.1.3.5
   H2O + UMP -> Phosphate + Uridine  (cytosol)
   Genes: WP_090666523.1 or WP_090671517.1 or WP_090672749.1 or WP_090676038.1 or WP_090677292.1

35. UMP kinase (UMPK), EC 2.7.4.4
   ATP + UMP <-> ADP + UDP  (cytosol)
   Genes: WP_090665775.1 or WP_090668629.1

36. Xanthine phosphoribosyltransferase (XPPT), EC 2.4.2.8
   5-Phospho-alpha-D-ribose 1-diphosphate + Xanthine -> Diphosphate + Xanthosine 5'-phosphate  (cytosol)
   Genes: WP_090666669.1 or WP_090676034.1

37. 5'-nucleotidase (XMP) (NTD10), EC 3.1.3.5
   H2O + Xanthosine 5'-phosphate -> Phosphate + Xanthosine  (cytosol)
   Genes: WP_090676038.1 or WP_090677292.1

38. Xanthosine hydrolase (XTSNH), EC 3.2.2.1
   H2O + Xanthosine -> D-Ribose + Xanthine  (cytosol)
   Genes: WP_090676155.1

39. Cytidylate kinase (CMP) (CYTK1), EC 2.7.4.25
   ATP + CMP <-> ADP + CDP  (cytosol)
   Genes: WP_090665775.1

40. Nucleoside-diphosphate kinase (ATP:CDP) (NDPK3), EC 2.7.4.6
   ATP + CDP <-> ADP + CTP  (cytosol)
   Genes: WP_090666992.1

41. Nucleoside-triphosphatase (CTP) (NTP5), EC 3.6.1.5
   CTP + H2O -> CDP + H+ + Phosphate  (cytosol)
   Genes: WP_090668004.1

42. Ribonucleoside-diphosphate reductase (CDP) (RNDR3), EC 1.17.4.1
   CDP + Reduced thioredoxin -> DCDP + H2O + Oxidized thioredoxin  (cytosol)
   Genes: WP_090666392.1 or WP_090666776.1 or (WP_090676025.1 and WP_090676027.1)

43. Cytidylate kinase (dCMP) (CYTK2), EC 2.7.4.25
   ATP + DCMP <-> ADP + DCDP  (cytosol)
   Genes: WP_090665775.1

44. Nucleoside-diphosphate kinase (ATP:dCDP) (NDPK7), EC 2.7.4.6
   ATP + DCDP <-> ADP + DCTP  (cytosol)
   Genes: WP_090666992.1

45. Nucleoside triphosphate pyrophosphorylase (dctp) (NTPP3), EC 3.6.1.65
   DCTP + H2O -> DCMP + H+ + Diphosphate  (cytosol)
   Genes: WP_090672981.1 or WP_090674477.1 or WP_090674572.1

46. 5'-nucleotidase (dCMP) (NTD3), EC 3.1.3.89
   DCMP + H2O -> Deoxycytidine + Phosphate  (cytosol)
   Genes: WP_090671471.1 or WP_090676038.1 or WP_090677292.1

47. Deoxycytidine deaminase (DCYTD), EC 3.5.4.5
   Deoxycytidine + H+ + H2O -> Deoxyuridine + Ammonium  (cytosol)
   Genes: WP_090669789.1 or WP_090675373.1

48. Deoxyuridine kinase (ATP:Deoxyuridine) (DURIK1), EC 2.7.1.21
   ATP + Deoxyuridine -> ADP + DUMP + H+  (cytosol)
   Genes: WP_090674214.1

49. 5'-nucleotidase (dUMP) (NTD1), EC 3.1.3.89
   DUMP + H2O -> Deoxyuridine + Phosphate  (cytosol)
   Genes: WP_090666523.1 or WP_090671471.1 or WP_090671517.1 or WP_090672749.1 or WP_090676038.1 or WP_090677292.1

50. Thymidylate synthase (TMDS), EC 2.1.1.45
   DUMP + 5,10-Methylenetetrahydrofolate -> 7,8-Dihydrofolate + DTMP  (cytosol)
   Genes: WP_090666322.1 or WP_090669082.1

51. DTMP kinase (DTMPK), EC 2.7.4.9
   ATP + DTMP <-> ADP + DTDP  (cytosol)
   Genes: WP_090674604.1

52. Nucleoside-diphosphate kinase (ATP:dTDP) (NDPK4), EC 2.7.4.6
   ATP + DTDP <-> ADP + DTTP  (cytosol)
   Genes: WP_090666992.1

53. Nucleoside triphosphate pyrophosphorylase (dttp) (NTPP7), EC 3.6.1.19
   DTTP + H2O -> DTMP + H+ + Diphosphate  (cytosol)
   Genes: WP_090674477.1 or WP_090674572.1

54. 5'-nucleotidase (dTMP) (NTD5), EC 3.1.3.89
   DTMP + H2O -> Phosphate + Thymidine  (cytosol)
   Genes: WP_090666523.1 or WP_090671471.1 or WP_090671517.1 or WP_090672749.1 or WP_090676038.1 or WP_090677292.1

55. Thymidine kinase (ATP:thymidine) (TMDK1), EC 2.7.1.21
   ATP + Thymidine -> ADP + DTMP + H+  (cytosol)
   Genes: WP_090674214.1

56. Uridylate kinase (dUMP) (URIDK2r), EC 2.7.4.9
   ATP + DUMP <-> ADP + DUDP  (cytosol)
   Genes: WP_090665775.1 or WP_090668629.1 or WP_090674604.1

57. Nucleoside-diphosphate kinase (ATP:dUDP) (NDPK6), EC 2.7.4.6
   ATP + DUDP <-> ADP + DUTP  (cytosol)
   Genes: WP_090666992.1

58. DUTP diphosphatase (DUTPDP), EC 3.6.1.23
   DUTP + H2O -> DUMP + H+ + Diphosphate  (cytosol)
   Genes: WP_090668567.1 or WP_090674477.1

59. Nucleoside triphosphate pyrophosphorylase (ctp) (NTPP4), EC 3.6.1.8
   CTP + H2O -> CMP + H+ + Diphosphate  (cytosol)
   Genes: WP_090672981.1 or WP_090674572.1

60. Ribonucleoside triphosphate reductase  CTP (RNTR3), EC 1.17.4.2
   CTP + Reduced thioredoxin -> DCTP + H2O + Oxidized thioredoxin  (cytosol)
   Genes: WP_090666445.1 or WP_090671033.1 or WP_090672469.1

61. Diguanylate cyclase (DGUNC)
   2 GTP -> 2 Diphosphate + Cyclic diguanosine monophosphate  (cytosol)
   Genes: WP_090666978.1 or WP_090669151.1 or WP_090669644.1 or WP_090670809.1 or WP_090672856.1 or WP_090673141.1 or WP_090673952.1 or WP_090674843.1 or WP_090674894.1 or WP_090676024.1 or WP_090676066.1

62. GTP amine hydrolysis (spontaneous) (GTPHs)
   GTP + H+ + H2O -> Ammonium + XTP  (cytosol)
   Genes: none (spontaneous)

63. Nucleoside triphosphate pyrophosphorylase (xtp) (NTPP11), EC 3.6.1.66
   H2O + XTP -> H+ + Diphosphate + Xanthosine 5'-phosphate  (cytosol)
   Genes: WP_090669463.1

64. Linear diguanylate phosphodiesterase (LDGUNPD)
   H2O + 5-Phosphoguanylyl(3->5)guanosine -> 2 GMP + H+  (cytosol)

65. Nucleoside-diphosphate kinase (ATP:GDP) (NDPK1), EC 2.7.4.6
   ATP + GDP <-> ADP + GTP  (cytosol)
   Genes: WP_090666992.1

66. Nucleoside-diphosphate kinase (ATP:UDP) (NDPK2), EC 2.7.4.6
   ATP + UDP <-> ADP + UTP  (cytosol)
   Genes: WP_090666992.1

67. Nucleoside triphosphate pyrophosphorylase (utp) (NTPP8), EC 3.6.1.8
   H2O + UTP -> H+ + Diphosphate + UMP  (cytosol)
   Genes: WP_090674572.1

68. Ribonucleoside triphosphate reductase  UTP (RNTR4), EC 1.17.4.2
   Reduced thioredoxin + UTP -> DUTP + H2O + Oxidized thioredoxin  (cytosol)
   Genes: WP_090666445.1 or WP_090671033.1 or WP_090672469.1

69. Nicotinate-nucleotide adenylyltransferase (NNATr), EC 2.7.7.18
   ATP + H+ + Nicotinate D-ribonucleotide <-> Deamino-NAD+ + Diphosphate  (cytosol)
   Genes: WP_090667053.1

70. 5'-nucleotidase (UMP) (NTD2pp), EC 3.1.3.5
   H2O + UMP -> Phosphate + Uridine  (periplasm)
   Genes: WP_090677292.1

71. 5'-nucleotidase (CMP) (NTD4), EC 3.1.3.91
   CMP + H2O -> Cytidine + Phosphate  (cytosol)
   Genes: WP_090676038.1 or WP_090677292.1

72. Cytidine deaminase (CYTD), EC 3.5.4.5
   Cytidine + H+ + H2O -> Ammonium + Uridine  (cytosol)
   Genes: WP_090669789.1 or WP_090675373.1

73. 5'-nucleotidase (AMP) (NTD7), EC 3.1.3.5
   AMP + H2O -> Adenosine + Phosphate  (cytosol)
   Genes: WP_090676038.1 or WP_090677292.1

74. Adenosine kinase (ADNK1), EC 2.7.1.74
   Adenosine + ATP -> ADP + AMP + H+  (cytosol)
   Genes: WP_090668297.1

75. Nucleoside-triphosphatase (GTP) (NTP3), EC 3.6.5.6
   GTP + H2O -> GDP + H+ + Phosphate  (cytosol)
   Genes: WP_090668004.1

76. Nucleoside triphosphate pyrophosphorylase (gtp) (NTPP2), EC 3.6.1.8
   GTP + H2O -> GMP + H+ + Diphosphate  (cytosol)
   Genes: WP_025851299.1 or WP_090674572.1

77. Nucleoside triphosphate pyrophosphorylase (atp) (NTPP6), EC 3.6.1.8
   ATP + H2O -> AMP + H+ + Diphosphate  (cytosol)
   Genes: WP_090674572.1

78. Nucleoside triphosphate tripolyhydrolase (NTPTP2)
   GTP + H2O -> Guanosine + Inorganic triphosphate  (cytosol)
   Genes: WP_090675732.1

79. Ribonucleoside-diphosphate reductase (ADP) (RNDR1), EC 1.17.4.1
   ADP + Reduced thioredoxin -> DADP + H2O + Oxidized thioredoxin  (cytosol)
   Genes: WP_090666392.1 or WP_090666776.1 or (WP_090676025.1 and WP_090676027.1)

80. Deoxyadenylate kinase (DADK), EC 2.7.4.3
   ATP + DAMP <-> ADP + DADP  (cytosol)
   Genes: WP_090665890.1 or WP_090674722.1

81. Nucleoside-diphosphate kinase (ATP:dADP) (NDPK8), EC 2.7.4.6
   ATP + DADP <-> ADP + DATP  (cytosol)
   Genes: WP_090666992.1

82. DATP amine hydrolysis (spontaneous) (DATPHs)
   DATP + H+ + H2O -> DITP + Ammonium  (cytosol)
   Genes: none (spontaneous)

83. Nucleoside triphosphate pyrophosphorylase (ditp) (NTPP10), EC 3.6.1.66
   DITP + H2O -> DIMP + H+ + Diphosphate  (cytosol)
   Genes: WP_090669463.1 or WP_090674572.1

84. 5'-nucleotidase (dIMP) (NTD12)
   DIMP + H2O -> Deoxyinosine + Phosphate  (cytosol)
   Genes: WP_090671471.1

85. Nucleoside triphosphate pyrophosphorylase (datp) (NTPP5), EC 3.6.1.19
   DATP + H2O -> DAMP + H+ + Diphosphate  (cytosol)
   Genes: WP_090672981.1 or WP_090674572.1

86. 5'-nucleotidase (dAMP) (NTD6), EC 3.1.3.89
   DAMP + H2O -> Deoxyadenosine + Phosphate  (cytosol)
   Genes: WP_090671471.1 or WP_090676038.1 or WP_090677292.1

87. Ribonucleoside-diphosphate reductase (GDP) (RNDR2), EC 1.17.4.1
   GDP + Reduced thioredoxin -> DGDP + H2O + Oxidized thioredoxin  (cytosol)
   Genes: WP_090666392.1 or WP_090666776.1 or (WP_090676025.1 and WP_090676027.1)

88. Deoxyguanylate kinase (dGMP:ATP) (DGK1), EC 2.7.4.8
   ATP + DGMP <-> ADP + DGDP  (cytosol)
   Genes: WP_090668142.1

89. Nucleoside-diphosphate kinase (ATP:dGDP) (NDPK5), EC 2.7.4.6
   ATP + DGDP <-> ADP + DGTP  (cytosol)
   Genes: WP_090666992.1

90. Nucleoside triphosphate pyrophosphorylase (dgtp) (NTPP1), EC 3.6.1.19
   DGTP + H2O -> DGMP + H+ + Diphosphate  (cytosol)
   Genes: WP_025851299.1 or WP_090674572.1

91. 5'-nucleotidase (dGMP) (NTD8), EC 3.1.3.89
   DGMP + H2O -> Deoxyguanosine + Phosphate  (cytosol)
   Genes: WP_090671471.1 or WP_090676038.1 or WP_090677292.1

92. Nucleoside triphosphate tripolyhydrolase (NTPTP1), EC 3.1.5.1
   DGTP + H2O -> Deoxyguanosine + Inorganic triphosphate  (cytosol)
   Genes: WP_090675732.1

93. Ribonucleoside-diphosphate reductase (UDP) (RNDR4), EC 1.17.4.1
   Reduced thioredoxin + UDP -> DUDP + H2O + Oxidized thioredoxin  (cytosol)
   Genes: WP_090666392.1 or WP_090666776.1 or (WP_090676025.1 and WP_090676027.1)

94. Ribonucleoside triphosphate reductase  ATP (RNTR1), EC 1.17.4.2
   ATP + Reduced thioredoxin -> DATP + H2O + Oxidized thioredoxin  (cytosol)
   Genes: WP_090666445.1 or WP_090671033.1 or WP_090672469.1

95. Ribonucleoside triphosphate reductase  GTP (RNTR2), EC 1.17.4.2
   GTP + Reduced thioredoxin -> DGTP + H2O + Oxidized thioredoxin  (cytosol)
   Genes: WP_090666445.1 or WP_090671033.1 or WP_090672469.1

Genes: WP_090676038.1, WP_090674694.1, WP_090676161.1, WP_090674722.1, WP_090672491.1, WP_090668297.1, WP_090669256.1, WP_090669789.1, WP_090675373.1, WP_090665775.1, WP_090665890.1, WP_090668142.1, WP_090666978.1, WP_090669151.1, WP_090669644.1, WP_090670809.1, WP_090672856.1, WP_090673141.1, WP_090673952.1, WP_090674843.1, WP_090674894.1, WP_090676024.1, WP_090676066.1, WP_090674604.1, WP_090674214.1, WP_090665670.1, WP_090675828.1, WP_090668567.1, WP_090674477.1, WP_010501468.1, WP_090676155.1, WP_090666992.1, WP_090667053.1, WP_090666523.1, WP_090671471.1, WP_090671517.1, WP_090672749.1, WP_090677292.1, WP_090668004.1, WP_025851299.1, WP_090674572.1, WP_090669463.1, WP_090672981.1, WP_090675732.1, WP_090665672.1, WP_090666392.1, WP_090666776.1, WP_090676025.1, WP_090676027.1, WP_090666445.1, WP_090671033.1, WP_090672469.1, WP_090666322.1, WP_090669082.1, WP_090668629.1, WP_090670003.1, WP_090672221.1, WP_090666669.1, WP_090676034.1